Organism: Bifidobacterium avesanii. Proteins placed by automatic annotation (unreviewed entries).

Sub-pathway: XMP from IMP
Step 1 of 1: IMP dehydrogenase (EC 1.1.1.205). Genes: guaB (GFD22_07390, A0A7K3TI99)
  IMP + NAD(+) + H2O = XMP + NADH + H(+) [RHEA:11708]

Pathway: XMP biosynthesis via de novo pathway (purine metabolism) in Bifidobacterium avesanii.
